EMBL GEMs Pleomorphomonas oryzae DSM 16300: genome-scale metabolic model of Pleomorphomonas oryzae DSM 16300
Built automatically with CarveMe from the RefSeq genome (Machado et al. 2018, PMID 30192979).

The model has 1955 reactions, 1360 metabolites and 1062 genes. Metabolites by compartment: cytosol 914, periplasm 239, extracellular space 207.
The model file names no subsystems; reactions are grouped by the subsystem or pathway that their identifiers have in BiGG, VMH, KEGG or MetaCyc, so a group may be only a fragment of its pathway.

Subsystems (reactions, genes):
- Exchange and demand reactions: 207, 0
- Transport, Inner Membrane: 176, 143
- Alternate Carbon Metabolism: 136, 130
- Cofactor and Prosthetic Group Biosynthesis: 135, 124
- Cell Envelope Biosynthesis: 126, 47
- Glycerophospholipid metabolism: 122, 17
- Transport, Outer Membrane Porin: 106, 4
- Transport: 106, 130
- Nucleotide Salvage Pathway: 101, 67
- Inorganic Ion Transport and Metabolism: 48, 40
- Membrane Lipid Metabolism: 38, 17
- Lipopolysaccharide Biosynthesis / Recycling: 38, 24
- Arginine and proline metabolism: 32, 33
- Murein Recycling: 30, 21
- Oxidative Phosphorylation: 26, 31
- Glycolysis / Gluconeogenesis: 24, 35
- Transport, extracellular: 22, 15
- Purine and Pyrimidine Biosynthesis: 22, 24
- Tyrosine, Tryptophan, and Phenylalanine Metabolism: 22, 31
- Methionine Metabolism: 19, 15
- Reactions with no subsystem: 19, 15
- Valine, leucine, and isoleucine metabolism: 18, 15
- Transport, Outer Membrane: 16, 6
- Lysine metabolism: 16, 10
- Amino acids and related molecules: 15, 11
- Folate Metabolism: 15, 10
- Histidine metabolism: 15, 18
- Threonine and Lysine Metabolism: 13, 20
- Cysteine Metabolism: 12, 24
- Pentose phosphate pathway: 12, 20
- Pyruvate metabolism: 11, 10
- Glycine and Serine Metabolism: 11, 12
- Murein Biosynthesis: 11, 9
- Citric Acid Cycle: 10, 11
- Alanine and Aspartate Metabolism: 9, 15
- Energy Metabolism: 8, 9
- Carbohydrates and related molecules: 8, 4
- Amino Acid Metabolism: 7, 5
- Nitrogen metabolism: 7, 12
- Nucleotides and nucleic acids: 6, 6
- Methylglyoxal Metabolism: 6, 9
- Fatty Acid Metabolism: 6, 0
- 4 hydroxyphenylacetate catabolism: 5, 5
- Vitamins and Cofactor Biosynthesis: 5, 5
- Sulfur metabolism: 5, 5
- Glutamate metabolism: 5, 6
- Anaplerotic Reactions: 5, 6
- Tyrosine metabolism: 4, 1
- Nucleotides: 4, 3
- Starch and sucrose metabolism: 4, 6
- Xylan Metabolism: 4, 2
- Glycolysis: 3, 2
- Aromatic Acid Breakdown: 3, 6
- Lysine biosynthesis: 3, 2
- Nucleotide Metabolism: 3, 3
- TCA cycle: 3, 4
- Glycerolipid metabolism: 3, 6
- Aromatic Compounds Degradation, Toluene Pathway: 3, 1
- Cellulose Metabolism: 3, 1
- Folate biosynthesis: 3, 3
- Pyrimidine catabolism: 3, 2
- Polyprenyl Metabolism: 3, 2
- Fructose and mannose metabolism: 3, 5
- Central Metabolism: 3, 6
- Glyoxylate and dicarboxylate metabolism: 3, 3
- Glycine, serine, alanine, and threonine metabolism: 3, 4
- Mannan Metabolism: 3, 1
- PHAs Metabolism: 2, 1
- Thiamine metabolism: 2, 1
- Redox Metabolism: 2, 3
- Alanine, aspartate and glutamate metabolism: 2, 2
- Butanoate metabolism: 2, 2
- Aromatic Compounds Degradation, B Ketoadipate pathway: 2, 1
- Aromatic Compound degradation: 2, 0
- Other Amino Acid Metabolism: 2, 2
- Membrane bioenergetics: 2, 1
- Secondary transporters: 2, 1
- Riboflavin metabolism: 2, 2
- Galactose metabolism: 2, 1
- Putative Transporters: 2, 1
- Glucan Metabolism: 2, 2
- Glyoxylate Metabolism: 2, 1
- Glutathione metabolism: 2, 1
- NAD Metabolism: 2, 2
- Biomass and maintenance functions: 2, 4
- Gluconeogenesis: 2, 1
- Respiration: 2, 2
- Pentose and glucuronate interconversions: 2, 1
- Benzoate degradation: 1, 0
- Urea cycle and metabolism of amino groups: 1, 1
- Carbohydrate Metabolism: 1, 0
- Purine metabolism (De novo): 1, 2
- Stickland Reaction: 1, 1
- Ubiquinone Biosynthesis: 1, 1
- Alternate Carbon and Nitrogen source, Amines and Polyamines Metabolism: 1, 0
- Phenylacetyl-CoA pathway: 1, 0
- Valine, leucine and isoleucine degradation: 1, 0
- Iron uptake and metabolism: 1, 2
- Photosynthesis: 1, 0
- Glycine, serine and threonine metabolism: 1, 3
- One carbon pool by folate: 1, 0
- Calvin cycle/Pentose phosphate pathway: 1, 1
- Purine metabolism: 1, 1
- Lipids: 1, 0
- Nitrite metabolism: 1, 1
- Laminarine Metabolism: 1, 2
- Terpenoid backbone biosynthesis: 1, 1
- Inositol phosphate metabolism: 1, 1
- 1 2 Propanediol Catabolism: 1, 2
- Inositol Metabolism: 1, 2
- Propanoate metabolism: 1, 2
- Other: 1, 0
- Nitrate Reduction Pathway: 1, 0
- Phenylalanine metabolism: 1, 0
- Vitamin B6 metabolism: 1, 2
- ATP-driven transport: 1, 3
- Raffinose Metabolism: 1, 1
- Alternate Carbon source: 1, 1
- Cofactor Metabolism: 1, 0
- Oxidoreduction of electron transfer metabolites: 1, 1
- SUCC transport: 1, 1
- Cofactor and Prosthetic Group Metabolism: 1, 3
- Tryptophan metabolism: 1, 4
- UREA CYCLE: 1, 7
- Transport, ABC system: 1, 5

Biomass reaction Biomass reaction: 0.000215957 10-Formyltetrahydrofolate + 0.497466 L-Alanine + 0.000215957 S-Adenosyl-L-methionine + 0.286451 L-Arginine + 0.233442 L-Asparagine + 0.233442 L-Aspartate + 52.4155 ATP + 0.00504062 Calcium + 0.00504062 Chloride + 0.000557809 Coenzyme A + 9.68419e-05 Co2+ + 0.129292 CTP + 0.000686609 Cu2+ + 0.0886878 L-Cysteine + 0.0253397 DATP + 0.0261638 DCTP + 0.0261638 DGTP + 0.0253397 DTTP + 0.000215957 Flavin adenine dinucleotide oxidized + 0.00650293 Fe2+ + 0.00756142 Fe3+ + 0.254849 L-Glutamine + 0.254849 L-Glutamate + 0.59329 Glycine + 0.208303 GTP + 47.0666 H2O + 0.0917461 L-Histidine + 0.281354 L-Isoleucine + 0.189029 Potassium + 0.436303 L-Leucine + 0.332324 L-Lysine + 0.148832 L-Methionine + 0.00840103 Magnesium + 0.000215957 5,10-Methylenetetrahydrofolate + 0.000669178 Mn2+ + 9.68419e-05 Menaquinol 8 + 0.00177318 Nicotinamide adenine dinucleotide + 0.000432883 Nicotinamide adenine dinucleotide phosphate + 0.179414 L-Phenylalanine + 0.214074 L-Proline + 0.000215957 Pyridoxal 5'-phosphate + 0.000215957 Riboflavin + 0.208977 L-Serine + 0.004201 Sulfate + 0.000215957 5,6,7,8-Tetrahydrofolate + 0.000215957 Thiamine diphosphate + 0.245675 L-Threonine + 0.0550478 L-Tryptophan + 0.133541 L-Tyrosine + 0.0968419 Undecaprenyl-diphospho-N-acetylmuramoyl-(N-acetylglucosamine)-L-ala-D-glu-meso-2,6-diaminopimeloyl-D-ala-D-ala + 0.139553 UTP + 0.409798 L-Valine + 0.000330231 Zinc => 52.2462 ADP + 52.2462 H+ + 52.242 Phosphate + 0.749462 Diphosphate